EMBL GEMs Legionella nautarum ATCC 49506: PHAs Metabolism
Organism: Legionella nautarum ATCC 49506
24 reactions and 3 genes.
The model file names no subsystems; reactions are grouped by the subsystem or pathway that their identifiers have in BiGG, VMH, KEGG or MetaCyc, so a group may be only a fragment of its pathway.

- (R)-3-Hydroxydecanoyl-[acyl-carrier protein] + CoA ⇌ Acyl carrier protein + (R)-Hydroxydecanoyl-CoA in the cytosol. 3 Hydroxyacyl ACPCoA Transacylase, no gene assigned.
- (R)-3-Hydroxydodecanoyl-[acyl-carrier protein] + CoA ⇌ Acyl carrier protein + (R)-3-Hydroxydodecanoyl-CoA in the cytosol. 3 Hydroxyacyl ACPCoA Transacylase, no gene assigned.
- (R)-3-Hydroxytetradecanoyl-[acyl-carrier protein] + CoA ⇌ Acyl carrier protein + (R)-3-hydroxytetradecanoyl-coa in the cytosol. 3 Hydroxyacyl ACPCoA Transacylase, no gene assigned.
- (R)-3-Hydroxyhexanoyl-[acyl-carrier protein] + CoA ⇌ Acyl carrier protein + (R)-Hydroxyhexanoyl-CoA in the cytosol. 3 Hydroxyacyl ACPCoA Transacylase, no gene assigned.
- (R)-3-Hydroxyoctanoyl-[acyl-carrier protein] + CoA ⇌ Acyl carrier protein + (R)-Hydroxyoctanoyl-CoA in the cytosol. 3 Hydroxyacyl ACPCoA Transacylase, no gene assigned.
- (R)-Hydroxyoctanoyl-CoA + Medium-chain length Polyhydroxyalkanoate growing. → CoA + C8:0-Medium-chain length Polyhydroxyalkanoate. in the cytosol. PHAPC80, encoded by WP_058505982.1 or WP_083503849.1.
- CoA + C8:0-Medium-chain length Polyhydroxyalkanoate. → (R)-Hydroxyoctanoyl-CoA + Medium-chain length Polyhydroxyalkanoate growing. in the cytosol. DPHAPC80, no gene assigned.
- 3-Oxooctanoyl-CoA + H+ + NADPH ⇌ NADP+ + (R)-Hydroxyoctanoyl-CoA in the cytosol. 3R  3 Hydroxyacyl CoANADP oxidoreductase (EC 1.1.1.36), encoded by WP_058504280.1.
- (R)-Hydroxydecanoyl-CoA + Medium-chain length Polyhydroxyalkanoate growing. → CoA + C10:0-Medium-chain length Polyhydroxyalkanoate. in the cytosol. PHAPC100, encoded by WP_058505982.1 or WP_083503849.1.
- CoA + C10:0-Medium-chain length Polyhydroxyalkanoate. → (R)-Hydroxydecanoyl-CoA + Medium-chain length Polyhydroxyalkanoate growing. in the cytosol. DPHAPC100, no gene assigned.
- 3-Oxodecanoyl-CoA + H+ + NADPH ⇌ NADP+ + (R)-Hydroxydecanoyl-CoA in the cytosol. 3R  3 Hydroxyacyl CoANADP oxidoreductase (EC 1.1.1.36), encoded by WP_058504280.1.
- (R)-3-Hydroxydodecanoyl-CoA + Medium-chain length Polyhydroxyalkanoate growing. → CoA + C12:0-Medium-chain length Polyhydroxyalkanoate. in the cytosol. PHAPC120, encoded by WP_058505982.1 or WP_083503849.1.
- CoA + C12:0-Medium-chain length Polyhydroxyalkanoate. → (R)-3-Hydroxydodecanoyl-CoA + Medium-chain length Polyhydroxyalkanoate growing. in the cytosol. DPHAPC120, no gene assigned.
- 3-Oxododecanoyl-CoA + H+ + NADPH ⇌ NADP+ + (R)-3-Hydroxydodecanoyl-CoA in the cytosol. R  Hydroxyacyl CoANADP oxidoreductase, encoded by WP_058504280.1.
- (R)-Hydroxydodecanoyl-5-en-CoA + Medium-chain length Polyhydroxyalkanoate growing. → CoA + C12:1-Medium-chain length Polyhydroxyalkanoate. in the cytosol. PHAPC121, encoded by WP_058505982.1 or WP_083503849.1.
- CoA + C12:1-Medium-chain length Polyhydroxyalkanoate. → (R)-Hydroxydodecanoyl-5-en-CoA + Medium-chain length Polyhydroxyalkanoate growing. in the cytosol. DPHAPC121, no gene assigned.
- (R)-3-hydroxytetradecanoyl-coa + Medium-chain length Polyhydroxyalkanoate growing. → CoA + C14:0-Medium-chain length Polyhydroxyalkanoate. in the cytosol. PHAPC140, encoded by WP_058505982.1 or WP_083503849.1.
- CoA + C14:0-Medium-chain length Polyhydroxyalkanoate. → (R)-3-hydroxytetradecanoyl-coa + Medium-chain length Polyhydroxyalkanoate growing. in the cytosol. DPHAPC140, no gene assigned.
- 3-Oxotetradecanoyl-CoA + H+ + NADPH ⇌ NADP+ + (R)-3-hydroxytetradecanoyl-coa in the cytosol. 3R  3 Hydroxyacyl CoANADP oxidoreductase (EC 1.1.1.36), encoded by WP_058504280.1.
- (R)-3-hydroxy-cis-myristol-7-eoyl-CoA + Medium-chain length Polyhydroxyalkanoate growing. → CoA + C14:1-Medium-chain length Polyhydroxyalkanoate. in the cytosol. PHAPC141, encoded by WP_058505982.1 or WP_083503849.1.
- CoA + C14:1-Medium-chain length Polyhydroxyalkanoate. → (R)-3-hydroxy-cis-myristol-7-eoyl-CoA + Medium-chain length Polyhydroxyalkanoate growing. in the cytosol. DPHAPC141, no gene assigned.
- (R)-Hydroxyhexanoyl-CoA + Medium-chain length Polyhydroxyalkanoate growing. → CoA + C6:0-Medium-chain length Polyhydroxyalkanoate in the cytosol. PHAPC60, encoded by WP_058505982.1 or WP_083503849.1.
- CoA + C6:0-Medium-chain length Polyhydroxyalkanoate → (R)-Hydroxyhexanoyl-CoA + Medium-chain length Polyhydroxyalkanoate growing. in the cytosol. DPHAPC60, no gene assigned.
- 3-Oxohexanoyl-CoA + H+ + NADPH ⇌ NADP+ + (R)-Hydroxyhexanoyl-CoA in the cytosol. 3R  3 Hydroxyacyl CoANADP oxidoreductase (EC 1.1.1.36), encoded by WP_058504280.1.

Genes: WP_058505982.1, WP_083503849.1, WP_058504280.1